# Riboflavin metabolism - Rhodoferax mekongensis
KEGG pathway rmk00740
Organism: Rhodoferax mekongensis (Prokaryotes > Bacteria > Betaproteobacteria > Rhodoferax)
Derived from the reference map by orthology, which does not show that the pathway is active here.
Class: Metabolism > Metabolism of cofactors and vitamins

[Riboflavin biosynthesis, plants and bacteria, GTP => riboflavin/FMN/FAD (module M00125, complete in this genome)]
(1) GTP => 2,5-Diamino-6-(5-phospho-D-ribosylamino)pyrimidin-4(3H)-one. GTP + 4 H2O <=> Formate + 2,5-Diamino-6-(5-phospho-D-ribosylamino)pyrimidin-4(3H)-one + 2 Orthophosphate (R00425, EC 3.5.4.25). Catalysed by 3,4-dihydroxy 2-butanone 4-phosphate synthase / GTP cyclohydrolase II: ribBA (RAN89_14380).
(2) 2,5-Diamino-6-(5-phospho-D-ribosylamino)pyrimidin-4(3H)-one => 5-Amino-6-(5'-phosphoribosylamino)uracil. 2,5-Diamino-6-(5-phospho-D-ribosylamino)pyrimidin-4(3H)-one + H2O <=> 5-Amino-6-(5'-phosphoribosylamino)uracil + Ammonia (R03459, EC 3.5.4.26). Catalysed by diaminohydroxyphosphoribosylaminopyrimidine deaminase / 5-amino-6-(5-phosphoribosylamino)uracil reductase: ribD (RAN89_10820).
(3) 5-Amino-6-(5'-phosphoribosylamino)uracil => 5-Amino-6-(5'-phospho-D-ribitylamino)uracil. 5-Amino-6-(5'-phospho-D-ribitylamino)uracil + NADP+ <=> 5-Amino-6-(5'-phosphoribosylamino)uracil + NADPH + H+ (R03458, EC 1.1.1.193). Catalysed by diaminohydroxyphosphoribosylaminopyrimidine deaminase / 5-amino-6-(5-phosphoribosylamino)uracil reductase: ribD.
(4) 5-Amino-6-(5'-phospho-D-ribitylamino)uracil => 5-Amino-6-(1-D-ribitylamino)uracil. 5-Amino-6-(5'-phospho-D-ribitylamino)uracil + H2O <=> 5-Amino-6-(1-D-ribitylamino)uracil + Orthophosphate (R07280, EC 3.1.3.104). Catalysed by FMN hydrolase / 5-amino-6-(5-phospho-D-ribitylamino)uracil phosphatase: RAN89_14305.
(5) New starting compound: D-Ribulose 5-phosphate => L-3,4-Dihydroxybutan-2-one 4-phosphate. D-Ribulose 5-phosphate <=> L-3,4-Dihydroxybutan-2-one 4-phosphate + Formate (R07281, EC 4.1.99.12). Catalysed by 3,4-dihydroxy 2-butanone 4-phosphate synthase / GTP cyclohydrolase II: ribBA.
(6) 5-Amino-6-(1-D-ribitylamino)uracil + L-3,4-Dihydroxybutan-2-one 4-phosphate => 6,7-Dimethyl-8-(D-ribityl)lumazine. 5-Amino-6-(1-D-ribitylamino)uracil + L-3,4-Dihydroxybutan-2-one 4-phosphate <=> 6,7-Dimethyl-8-(D-ribityl)lumazine + 2 H2O + Orthophosphate (R04457, EC 2.5.1.78). Catalysed by 6,7-dimethyl-8-ribityllumazine synthase: ribH (RAN89_14385).
(7) 6,7-Dimethyl-8-(D-ribityl)lumazine => Riboflavin. 2 6,7-Dimethyl-8-(D-ribityl)lumazine <=> Riboflavin + 5-Amino-6-(1-D-ribitylamino)uracil (R00066, EC 2.5.1.9). Catalysed by riboflavin synthase: RAN89_10815.
(8) Riboflavin => FMN. ATP + Riboflavin <=> ADP + FMN (R00549, EC 2.7.1.26). Catalysed by riboflavin kinase / FMN adenylyltransferase: RAN89_08345.
(9) FMN => FAD. ATP + FMN <=> Diphosphate + FAD (R00161, EC 2.7.7.2). Catalysed by riboflavin kinase / FMN adenylyltransferase: RAN89_08345.

[Further reactions]
FMN => Riboflavin. FMN + H2O <=> Riboflavin + Orthophosphate (R00548, EC 3.1.3.102). Catalysed by FMN hydrolase / 5-amino-6-(5-phospho-D-ribitylamino)uracil phosphatase: RAN89_14305.
FMN => Reduced FMN. Reduced FMN + NADP+ <=> FMN + NADPH + H+ (R05706, EC 1.5.1.38). Catalysed by FMN reductase: ssuE (RAN89_02500).
Dimethylallyl diphosphate => Dimethylallyl phosphate. Dimethylallyl diphosphate + H2O <=> Dimethylallyl phosphate + Orthophosphate (R12896, EC 3.6.1.-). Catalysed by ADP-ribose diphosphatase: RAN89_15635.

[Modules complete in this genome]
Riboflavin biosynthesis, plants and bacteria, GTP => riboflavin/FMN/FAD (M00125)
